# Mycoplasmoides pneumoniae 11-949

Carbohydrate-active enzymes of this genome, by CAZy family (locus or protein name [GenBank protein]).
Taxonomy ID: 2104
Lineage: cellular organisms; Bacteria; Bacillati; Mycoplasmatota; Mycoplasmoidales; Mycoplasmoidaceae; Mycoplasmoides
GlycosylTransferases (GT) in 3 proteins

GT2 (3): FA932_02760 [QHR13130.1]; FA932_00415 [QHR12756.1]; FA932_00155 [QHR12710.1]